EMBL GEMs Weissella jogaejeotgali FOL01, a genome-scale metabolic model of Weissella jogaejeotgali FOL01: subsystems with one or two reactions
The model file names no subsystems; reactions are grouped by the subsystem or pathway that their identifiers have in BiGG, VMH, KEGG or MetaCyc, so a group may be only a fragment of its pathway.

- (R)-Propane-1,2-diol -> H2O + Propanal in the cytosol. R Propane 1 2 diol dehydratase, no gene assigned.
- CoA + NAD+ + Propanal <-> H+ + NADH + Propanoyl-CoA in the cytosol. Methylmalonate-semialdehyde dehydrogenase (propanol) (EC 1.2.1.87), no gene assigned.
Subsystem: 1 2 Propanediol Catabolism

- 2-Oxoglutarate + H+ + Isochorismate -> 2-Succinyl-6-hydroxy-2,4-cyclohexadiene-1-carboxylate + CO2 + Pyruvate in the cytosol. 2 succinyl 6 hydroxy 2 4 cyclohexadiene 1 carboxylate synthase (EC 2.2.1.9, 2.5.1.64, 4.1.1.71), encoded by WP_075270135.1.
Subsystem: Ubiquinone and other terpenoid-quinone biosynthesis

- Acetyl-CoA + Decanoyl CoA <-> 3-Oxododecanoyl-CoA + CoA in the cytosol. Acetyl CoA C acyltransferase  decanoyl CoA (EC 2.3.1.16), no gene assigned.
- NAD+ + Decanoyl CoA <-> Trans-Dec-2-enoyl-CoA + H+ + NADH in the cytosol. Acyl CoA dehydrogenase  decanoyl CoA (EC 1.1.1, 1.3.99.3), no gene assigned.
Subsystem: Lipids

- (S)-2-Acetolactate + H+ -> CO2 + R Acetoin in the cytosol. Acetolactate decarboxylase (EC 4.1.1.5), encoded by WP_075270201.1.
Subsystem: Carbohydrate Metabolism

- Acetyl phosphate + H2O -> Acetate + H+ + Phosphate in the cytosol. Acylphosphatase (2) (EC 3.6.1.7), encoded by WP_075270474.1.
Subsystem: Pyruvate Met

- DAMP + DATP <-> 2 DADP in the cytosol. Adenylate kinase (d form), encoded by WP_075270302.1.
- CTP + DCMP <-> CDP + DCDP in the cytosol. Adenylate kinase, no gene assigned.
Subsystem: Nucleotides

- 5-amino-1-(5-phospho-D-ribosyl)imidazole + ATP + CO2 + H2O -> 5-amino-1-(5-phospho-D-ribosyl)imidazole-4-carboxylate + ADP + 2 H+ + Phosphate in the cytosol. Phosphoribosylaminoimidazole carboxylase  ATP dependent, encoded by WP_075268984.1 and WP_083603394.1.
Subsystem: Purine metabolism (De novo)

- D-Alanyl-D-alanine + H2O -> 2 D-Alanine in the cytosol. D-alanine-D-alanine dipeptidase (EC 3.4.13.22), encoded by WP_075269343.1.
Subsystem: Murein Recycling

- D-Glyceraldehyde + H+ + NADPH -> Glycerol + NADP+ in the cytosol. Alcohol dehydrogenase  glycerol  NADP (EC 1.1.1.72), encoded by WP_075270237.1.
- ATP + Dihydroxyacetone -> ADP + Dihydroxyacetone phosphate + H+ in the cytosol. Dihydroxyacetone kinase (EC 2.7.1.29), encoded by WP_075270245.1.
Subsystem: Glycerolipid metabolism

- Allantoate + H2O <-> (-)-Ureidoglycolate + Urea in the cytosol. Allantoate amidinohydrolase  reversible (EC 3.5.3.4), encoded by WP_075270569.1.
- ATP + Alpha-D-Ribose 5-phosphate <-> AMP + H+ + 5-Phospho-alpha-D-ribose 1-diphosphate in the cytosol. Phosphoribosylpyrophosphate synthetase (EC 2.7.6.1), encoded by WP_075268979.1 or WP_075269359.1.
Subsystem: Histidine metabolism

- Chorismate + Ammonium -> Anthranilate + H+ + H2O + Pyruvate in the cytosol. Anthranilate synthase 2 (EC 4.1.3.27), no gene assigned.
Subsystem: Phenylalanine, tyrosine and tryptophan biosynthesis

- ATP [cytosol] + H2O [cytosol] + L-Arginine [extracellular space] -> ADP [cytosol] + L-Arginine [cytosol] + H+ [cytosol] + Phosphate [cytosol]. L-arginine transport via ABC system (EC 3.6.3.21), encoded by WP_075269238.1 and WP_075270037.1 and WP_075270039.1.
- ATP [cytosol] + H2O [cytosol] + L-Lysine [extracellular space] -> ADP [cytosol] + H+ [cytosol] + L-Lysine [cytosol] + Phosphate [cytosol]. L-lysine transport via ABC system (EC 3.6.3.21), encoded by WP_075270034.1.
Subsystem: ATP-driven transport

- Betaine aldehyde + H2O + NADP+ -> Glycine betaine + 2 H+ + NADPH in the cytosol. Betaine-aldehyde dehydrogenase (EC 1.2.1.8), no gene assigned.
- H2O + Choline sulfate -> Choline + H+ + Sulfate in the cytosol. CHOLINE-SULFATASE-RXN (EC 3.1.6.6), encoded by WP_075269258.1.
Subsystem: Alternate Carbon and Nitrogen source, Amines and Polyamines Metabolism

- Catechol [extracellular space] <-> Catechol [periplasm]. Catechol transport via diffusion  extracellular to periplasm, no gene assigned.
- 4-Hydroxyphenylacetate [extracellular space] <-> 4-Hydroxyphenylacetate [periplasm]. 4-hydroxyphenylacetate transport via diffusion (extracellular to periplasm), encoded by WP_075269014.1.
Subsystem: Transport, Outer Membrane

- Choline + NAD+ -> Betaine aldehyde + H+ + NADH in the cytosol. Choline dehydrogenase (EC 1.1.1.1), encoded by WP_075270379.1.
Subsystem: Other Amino Acid Metabolism

- 2 H+ [cytosol] + 0.5 O2 [cytosol] + Menaquinol 7 [cytosol] -> H2O [cytosol] + 2 H+ [extracellular space] + Menaquinone 7 [cytosol]. Menaquinol oxidase  71 protons, encoded by WP_075270069.1 and WP_075270634.1.
- H+ + NADH + Menaquinone 7 -> NAD+ + Menaquinol 7 in the cytosol. NADH dehydrogenase  Menaquinone 7  no proton, encoded by WP_075270265.1.
Subsystem: Membrane bioenergetics

- 2-Dehydro-3-deoxy-D-gluconate [extracellular space] + H+ [extracellular space] <-> 2-Dehydro-3-deoxy-D-gluconate [cytosol] + H+ [cytosol]. 2-dehydro-3-deoxy-D-gluconate transport via proton symport, reversible, no gene assigned.
- H+ [extracellular space] + D-Sorbitol [extracellular space] -> H+ [cytosol] + D-Sorbitol [cytosol]. D sorbitol transport in via proton symport, encoded by WP_075269734.1.
Subsystem: Secondary transporters

- 2-Oxoglutarate + D-Lysine <-> D-Glutamate + 6-Amino-2-oxohexanoate in the cytosol. D Lysine2 oxoglutarate aminotransferase, no gene assigned.
- Pyruvate + D-Lysine <-> D-Alanine + 6-Amino-2-oxohexanoate in the cytosol. D Lysinepyruvate aminotransferase, no gene assigned.
Subsystem: Lysine metabolism

- Farnesyl diphosphate + 7 Isopentenyl diphosphate -> 7 Diphosphate + All trans Decaprenyl diphosphate in the cytosol. Decaprenyl synthase (EC 2.5.1.91), no gene assigned.
- Isopentenyl diphosphate + All trans Decaprenyl diphosphate -> Diphosphate + Undecaprenyl diphosphate in the cytosol. Undecaprenyl-diphosphate synthase, encoded by WP_075269092.1.
Subsystem: Polyprenyl Metabolism

- D-Fructose 1-phosphate <-> Dihydroxyacetone phosphate + D-Glyceraldehyde in the cytosol. D Fructose 1 phosphate D glyceraldehyde 3 phosphate lyase (EC 4.1.2.13), encoded by WP_075268947.1.
- NAD+ + D-Sorbitol -> D-Fructose + H+ + NADH in the cytosol. D sorbitol dehydrogenase  D fructose producing (EC 1.1.1.15), no gene assigned.
Subsystem: Fructose and mannose metabolism

- Glycine + H+ + Lipoylprotein -> CO2 + S Aminomethyldihydrolipoylprotein in the cytosol. Glycine-cleavage complex (EC 1.4.4.2), no gene assigned.
Subsystem: Glycine, serine and threonine metabolism

- 5,6,7,8-Tetrahydrofolate + S Aminomethyldihydrolipoylprotein -> 5,10-Methylenetetrahydrofolate + Ammonium + Dihydrolipolprotein in the cytosol. Glycine cleavage complex (EC 2.1.2.10), no gene assigned.
Subsystem: One carbon pool by folate

- ATP + L-Glutamate + Ammonium -> ADP + L-Glutamine + H+ + Phosphate in the cytosol. Glutamine synthetase (EC 6.3.1.2), encoded by WP_075270169.1.
- L-Glutamate + H2O + NADP+ <-> 2-Oxoglutarate + H+ + NADPH + Ammonium in the cytosol. Glutamate dehydrogenase (NADP) (EC 1.4.1.4), encoded by WP_075268894.1.
Subsystem: Glutamate metabolism

- ATP + (R)-Glycerate -> 3-Phospho-D-glycerate + ADP + H+ in the cytosol. Glycerate kinase (EC 2.7.1.31), no gene assigned.
Subsystem: Glyoxylate Metabolism

- Glycolate + O2 -> Glyoxylate + Hydrogen peroxide in the cytosol. Glycolate oxidase (EC 1.1.3.15), encoded by WP_075270488.1.
- Glyoxylate + L-Serine <-> Glycine + Hydroxypyruvate in the cytosol. Serine-glyoxilate aminotransferase (EC 2.6.1.45), no gene assigned.
Subsystem: Glyoxylate and dicarboxylate metabolism

- (R)-S-Lactoylglutathione <-> Reduced glutathione + Methylglyoxal in the cytosol. Glyoxalase I; Ni-dependent (EC 4.4.1.5), no gene assigned.
Subsystem: Calvin cycle/Pentose phosphate pathway

- 2 Reduced glutathione + Hydrogen peroxide -> Oxidized glutathione + 2 H2O in the cytosol. Glutathione peridoxase (EC 1.11.1.9), encoded by WP_075268951.1.
Subsystem: Glutathione metabolism

- H2O + Maltose -> 2 D-Glucose in the cytosol. Alpha glucosidase (EC 3.2.1.20), encoded by WP_075269633.1.
- Maltose + Phosphate -> D-Glucose + Beta D Glucose 1 phosphate in the cytosol. Maltose phosphorylase (EC 2.4.1.8), encoded by WP_074428080.1.
Subsystem: Starch and sucrose metabolism

- D-Glucose 6-phosphate -> 1D-myo-Inositol 1-phosphate in the cytosol. Myo Inositol 1 phosphate synthase (EC 5.5.1.4), no gene assigned.
Subsystem: Inositol phosphate metabolism

- NAD+ + D-Mannitol -> D-Fructose + H+ + NADH in the cytosol. Mannitol dehydrogenase (fructose) (EC 1.1.1.67), encoded by WP_075269794.1.
- NAD+ + D-Mannitol <-> H+ + D-Mannose + NADH in the cytosol. Mannitol dehydrogenase (EC 1.1.1.255), encoded by WP_075269794.1.
Subsystem: Mannitol Metabolism

- H+ + Nicotinate + 5-Phospho-alpha-D-ribose 1-diphosphate -> Nicotinate D-ribonucleotide + Diphosphate in the cytosol. NAPRTase (EC 2.4.2.11), encoded by WP_075270292.1.
Subsystem: Nicotinate and nicotinamide metabolism

- H2O + NMN -> Phosphate + N Ribosylnicotinamide C11H15N2O5 in the cytosol. Nicotinamide ribonucleotide phosphohydrolase (EC 3.1.3.5), encoded by WP_075270129.1.
Subsystem: NAD Metabolism

- ATP + H2O -> ADP + H+ + Phosphate in the cytosol. Nucleoside-triphosphatase (ATP) (EC 3.6.4.9), encoded by WP_075268829.1 or WP_075269461.1 or WP_075269996.1.
- ATP + H2O -> ADP + H+ + Phosphate in the cytosol. ATP maintenance requirement (EC 3.6.1.15, 3.6.1.3, 3.6.1.5), spontaneous (no gene).
Subsystem: Biomass and maintenance functions

- 3 Menaquinol 8 [cytosol] + 2 H+ [periplasm] + Nitrite [periplasm] -> 3 Menaquinone 8 [cytosol] + 2 H2O [periplasm] + Ammonium [periplasm]. Nitrite Reductase (Menaquinole-8, periplasm), no gene assigned.
Subsystem: Nitrogen metabolism

- ATP [cytosol] + H2O [cytosol] + Ornithine [extracellular space] -> ADP [cytosol] + H+ [cytosol] + Ornithine [cytosol] + Phosphate [cytosol]. Ornithine transport via ABC system (EC 3.6.3.21), encoded by WP_075269279.1 and WP_075270475.1 and WP_075270476.1.
Subsystem: ORN transport

- N2-Acetyl-L-ornithine + L-Glutamate <-> N-Acetyl-L-glutamate + Ornithine in the cytosol. Ornithine transacetylase (EC 2.3.1.35), encoded by WP_075269274.1.
Subsystem: Amino Acid Metabolism

- ATP + Bicarbonate + Pyruvate -> ADP + H+ + Oxaloacetate + Phosphate in the cytosol. Pyruvate carboxylase (EC 6.4.1.1), encoded by WP_075269518.1.
- NAD+ + Dihydrolipoamide -> H+ + NADH + Lipoamide in the cytosol. Pyruvate dehydrogenase (dihydrolipoamide dehydrogenase) reversible (EC 1.8.1.4), encoded by WP_075269808.1 or WP_075270141.1.
Subsystem: TCA cycle

- H+ + Pyruvate + Lipoamide -> CO2 + S-Acetyldihydrolipoamide in the cytosol. Pyruvate dehydrogenase (lipoamide) (EC 1.2.4.1), encoded by WP_075270141.1.
- CoA + S-Acetyldihydrolipoamide <-> Acetyl-CoA + Dihydrolipoamide in the cytosol. Pyruvate dehydrogenase (dihydrolipoamide) reversible (EC 2.3.1.12), no gene assigned.
Subsystem: Gluconeogenesis

- H2O + Diphosphate -> H+ + 2 Phosphate in the cytosol. Inorganic diphosphatase (EC 3.6.1.1), encoded by WP_075268884.1 or WP_075269832.1.
- H2O + Inorganic triphosphate -> H+ + Phosphate + Diphosphate in the cytosol. Inorganic triphosphatase (EC 3.6.1.25), encoded by WP_075268884.1.
Subsystem: Anaplerotic Reactions

- ATP + Diphosphate -> ADP + Inorganic triphosphate in the cytosol. Polyphosphate kinase, encoded by WP_075268885.1.
Subsystem: Respiration

- O2 + Pyridoxine -> Hydrogen peroxide + Pyridoxal in the cytosol. Pyridoxine oxidase (EC 1.4.3.5), encoded by WP_075270453.1.
Subsystem: Vitamin B6 metabolism

- H2O + Raffinose -> D-Fructose + Melibiose in the cytosol. Raffinose hydrolyzing enzyme (EC 3.2.1.26), encoded by WP_075269802.1.
Subsystem: Raffinose Metabolism

- H+ [extracellular space] + Ribitol [extracellular space] -> H+ [cytosol] + Ribitol [cytosol]. Ribitol transport in via proton symporter, no gene assigned.
- NAD+ + Ribitol <-> H+ + NADH + D-Ribulose in the cytosol. Ribitol dehydrogenase (EC 1.1.1.56), no gene assigned.
Subsystem: Pentose and glucuronate interconversions

- DTDP-L-rhamnose + NADP+ <-> DTDP-4-dehydro-6-deoxy-L-mannose + H+ + NADPH in the cytosol. DTDP-4-dehydrorhamnose reductase (EC 1.1.1.133), encoded by WP_075269599.1.
Subsystem: Lipopolysaccharide biosynthesis

- H2O + Thiamin -> 4-Amino-5-hydroxymethyl-2-methylpyrimidine + 4-Methyl-5-(2-hydroxyethyl)-thiazole + H+ in the cytosol. Thiaminase (EC 3.5.99.2), encoded by WP_075269637.1.
Subsystem: Thiamine metabolism

- 2-Oxoglutarate + L-Tryptophan <-> L-Glutamate + Indolepyruvate in the cytosol. Tryptophan transaminase (EC 2.6.1.27), encoded by WP_075268787.1.
Subsystem: Tryptophan metabolism